Organism: Solanum lycopersicum
Source: MapMan bin assignment (PLAZA 5.0)

Genes assigned to this bin (2):
- LOC101245702 (cyclase-associated protein 1)
- LOC101267359 (cyclase-associated protein 1)

MapMan bin: Cytoskeleton organisation > microfilament network > actin organisation > regulator protein (CAP1)
Identifier: 20.2.3.2
Parent bin: Cytoskeleton organisation > microfilament network > actin organisation
